CTP biosynthesis via salvage pathway in Oryza punctata

Class: Pyrimidine metabolism. Proteins placed by automatic annotation (unreviewed entries).

Sub-pathway: CTP from cytidine
Step 1 of 3: uridine/cytidine kinase (EC 2.7.1.48). Genes: OPUNC02G10620 (A0A0E0JYC4), OPUNC08G19550 (A0A0E0LX78), OPUNC09G14080 (A0A0E0M335), OPUNC11G08690 (A0A0E0MEI9)
  uridine + ATP = UMP + ADP + H(+) [RHEA:16825]
  cytidine + ATP = CMP + ADP + H(+) [RHEA:24674]
Step 1 of 3: uridine/cytidine kinase (EC 2.7.1.48). Genes: OPUNC11G08690 (A0A0E0MEI7)
  cytidine + ATP = CMP + ADP + H(+) [RHEA:24674]
  uridine + ATP = UMP + ADP + H(+) [RHEA:16825]
